MapMan bin: Nutrient uptake > nitrogen assimilation > nitrate uptake system
Species: Helianthus annuus
Database: MapMan bin assignment (PLAZA 5.0)
Identifier: 25.1.2
Parent bin: Nutrient uptake > nitrogen assimilation
Child terms with annotated genes: Nutrient uptake > nitrogen assimilation > nitrate uptake system > nitrate transceptor (NRT1.1) (4); Nutrient uptake > nitrogen assimilation > nitrate uptake system > signalling factor (NRG2) (1); Nutrient uptake > nitrogen assimilation > nitrate uptake system > transcriptional repressor (NIGT) (3); Nutrient uptake > nitrogen assimilation > nitrate uptake system > nitrate-CPK-NLP signalling network (4); Nutrient uptake > nitrogen assimilation > nitrate uptake system > nitrate transporter (NRT2) (13); Nutrient uptake > nitrogen assimilation > nitrate uptake system > regulatory factor (NRT3) (7)

Nutrient uptake > nitrogen assimilation > nitrate uptake system > nitrate transceptor (NRT1.1) (4):
- HanXRQChr02g0049521
- HanXRQChr06g0164271
- HanXRQChr13g0394801
- HanXRQChr17g0549961

Nutrient uptake > nitrogen assimilation > nitrate uptake system > signalling factor (NRG2) (1):
HanXRQChr17g0562501

Nutrient uptake > nitrogen assimilation > nitrate uptake system > transcriptional repressor (NIGT) (3):
HanXRQChr16g0529111, HanXRQChr12g0364741, HanXRQChr17g0567951

Nutrient uptake > nitrogen assimilation > nitrate uptake system > nitrate-CPK-NLP signalling network (4):
- HanXRQChr02g0047821
- HanXRQChr05g0133731
- HanXRQChr07g0189401
- HanXRQChr16g0503291

Nutrient uptake > nitrogen assimilation > nitrate uptake system > nitrate transporter (NRT2) (13):
HanXRQChr01g0018781 HanXRQChr01g0018801 HanXRQChr01g0018811 HanXRQChr01g0018851 HanXRQChr11g0346321 HanXRQChr11g0346331 HanXRQChr11g0346351 HanXRQChr11g0346361 HanXRQChr11g0346391 HanXRQChr12g0383701 HanXRQChr13g0396621 HanXRQChr13g0396641 HanXRQChr14g0450491

Nutrient uptake > nitrogen assimilation > nitrate uptake system > regulatory factor (NRT3) (7):
HanXRQChr05g0156191, HanXRQChr09g0272551, HanXRQChr09g0272561, HanXRQChr09g0272571, HanXRQChr09g0272591, HanXRQChr10g0296001, HanXRQChr17g0569521
